Path2Models BMID000000140257: Thiamine metabolism
Organism: Oryzias latipes
6 reactions and 4 genes.
The model assigns no subsystems; reactions are grouped by the KEGG pathway of their KEGG reaction, so a group may be only a fragment of its pathway. Arrows are two-way because the pipeline did not curate directions.

- Thiamin triphosphate + H2O ⇌ H(+) + Thiamine diphosphate + phosphate in the intracellular. Thiamin-triphosphate phosphohydrolase (EC 3.6.1.28), encoded by thtpa or tpk1. KEGG R00618.
- Thiamin triphosphate + ADP ⇌ ATP + Thiamine diphosphate in the intracellular. ATP:thiamine-diphosphate phosphotransferase (EC 2.7.4.15, 2.7.6.2), encoded by tpk1 or thtpa. KEGG R00616.
- H2O + Thiamine diphosphate ⇌ H(+) + thiamine(1+) monophosphate(2-) + phosphate in the intracellular. Thiamin diphosphate phosphohydrolase (EC 3.6.1.15), encoded by ntpcr. KEGG R00615.
- ATP + thiamine(1+) monophosphate(2-) ⇌ ADP + Thiamine diphosphate in the intracellular. ATP:thiamin-phosphate phosphotransferase (EC 2.7.4.16), encoded by ntpcr. KEGG R00617.
- H(+) + AMP + Thiamine diphosphate ⇌ ATP + Thiamine in the intracellular. ATP:thiamine diphosphotransferase (EC 2.7.6.2), encoded by tpk1. KEGG R00619.
- L-cysteine zwitterion + [Enzyme]-cysteine ⇌ L-alanine zwitterion + [Enzyme]-S-sulfanylcysteine in the intracellular. L-cysteine:[ThiI] sulfurtransferase (EC 2.8.1.7), encoded by 101170657. KEGG R07460.